Gut microbiome atlas model msp_1712: Pyrimidine metabolism
Organism: unclassified Clostridiales 3 (metagenomic species pangenome msp_1712)
28 reactions.
The model file names no subsystems; reactions are grouped by the subsystem or pathway that their identifiers have in BiGG, VMH, KEGG or MetaCyc, so a group may be only a fragment of its pathway.

1. Cytidine-5'-monophosphate phosphoribo(deoxyribo)hydrolase (rxn00362), EC 3.2.2.10
   H2O + CMP <-> ribose-5-phosphate + Cytosine  (cytosol)

2. Cytosine aminohydrolase (rxn00717), EC 3.5.4.1
   H2O + H+ + Cytosine -> NH3 + Uracil  (cytosol)

3. UMP:pyrophosphate phosphoribosyltransferase (rxn00711), EC 2.4.2.9
   Uracil + PRPP -> PPi + UMP  (cytosol)

4. ATP:nucleoside-phosphate phosphotransferase (rxn00119), EC 2.7.4.4, 2.7.4.14, 2.7.4.22, 2.7.4.-
   ATP + UMP <-> ADP + UDP  (cytosol)

5. Uridine 5'-monophosphate phosphohydrolase (rxn00708), EC 3.1.3.5, 3.1.3.5
   H2O + UMP -> Phosphate + H+ + Uridine  (cytosol)

6. Uridine:orthophosphate ribosyltransferase (rxn01366), EC 2.4.2.2, 2.4.2.3
   Phosphate + H+ + Uridine <-> Uracil + Ribose 1-phosphate  (cytosol)

7. deoxyuridine:orthophosphate 2-deoxy-D-ribosyltransferase (rxn01799), EC 2.4.2.1, 2.4.2.4, 2.4.2.23, 2.4.2.2
   Phosphate + H+ + Deoxyuridine <-> Uracil + deoxyribose-1-phosphate  (cytosol)

8. Orotidine-5'-phosphate carboxy-lyase (rxn00710), EC 4.1.1.23
   H+ + Orotidylic acid <-> CO2 + UMP  (cytosol)

9. Cytidine-5'-monophosphate phosphohydrolase (rxn00363), EC 3.1.3.5, 3.1.3.5
   H2O + CMP -> Phosphate + H+ + Cytidine  (cytosol)

10. ATP:CMP phosphotransferase (rxn00364), EC 2.7.4.14
   ATP + CMP <-> ADP + CDP  (cytosol)

11. UTP:ammonia ligase(ADP-forming) (rxn00410), EC 6.3.4.2
   ATP + NH3 + UTP <-> ADP + Phosphate + CTP + 2 H+  (cytosol)

12. UTP:ammonia ligase(ADP-forming) (rxn00412), EC 6.3.4.2
   H2O + ATP + L-Glutamine + UTP -> ADP + Phosphate + L-Glutamate + CTP + 2 H+  (cytosol)

13. Carbon-dioxide:L-glutamine amido-ligase (ADP-forming, (rxn00414), EC 6.3.5.5
   H2O + 2 ATP + L-Glutamine + H2CO3 -> 2 ADP + Phosphate + L-Glutamate + H+ + Carbamoylphosphate  (cytosol)

14. 5-Methylcytosine aminohydrolase (rxn01025), EC 3.5.4.1
   H2O + H+ + 5-Methylcytosine -> NH3 + Thymine  (cytosol)

15. (S)-Dihydroorotate:(acceptor) oxidoreductase (rxn01361), EC 1.3.1.14, 1.3.99.11, 1.3.3.2
   NADH + H+ + Orotate -> NAD + S-Dihydroorotate  (cytosol)

16. (S)-Dihydroorotate amidohydrolase (rxn01465), EC 3.5.2.3
   H2O + S-Dihydroorotate <-> H+ + N-Carbamoyl-L-aspartate  (cytosol)

17. Orotidine-5'-phosphate:pyrophosphate phosphoribosyltransferase (rxn01362), EC 2.4.2.10
   PRPP + Orotate -> PPi + Orotidylic acid  (cytosol)

18. ATP:dTMP phosphotransferase (rxn01513), EC 2.7.4.12, 2.7.4.9
   ATP + dTMP <-> ADP + dTDP  (cytosol)

19. 2',3'-Cyclic UMP 3'-nucleotidohydrolase (rxn02522), EC 3.1.4.16
   H2O + 2',3'-Cyclic UMP -> 3'-UMP  (cytosol)

20. Uridine 3'-monophosphate phosphohydrolase (rxn01367), EC 3.1.3.6
   H2O + 3'-UMP -> Phosphate + H+ + Uridine  (cytosol)

21. 2',3'-Cyclic CMP 3'-nucleotidohydrolase (rxn02762), EC 3.1.4.16
   H2O + 2',3'-Cyclic CMP -> 3'-CMP  (cytosol)

22. Cytidine 3'-phosphate phosphohydrolase (rxn01704), EC 3.1.3.6
   H2O + 3'-CMP -> Phosphate + H+ + Cytidine  (cytosol)

23. Ribonucleotide reductase: UTP (rxn05236), EC 1.17.4.2
   UTP + trdrd -> H2O + dUTP + trdox  (cytosol)

24. dUTP nucleotidohydrolase (rxn01519), EC 3.6.1.19, 3.6.1.23
   H2O + dUTP -> PPi + dUMP  (cytosol)

25. ATP:dTMP phosphotransferase (rxn01517), EC 2.7.4.4, 2.7.4.9
   ATP + dUMP <-> ADP + dUDP  (cytosol)

26. 5'-nucleotidase (dUMP) (rxn01521), EC 3.1.3.5, 3.1.3.5
   H2O + dUMP -> Phosphate + H+ + Deoxyuridine  (cytosol)

27. ATP:deoxyuridine 5'-phosphotransferase (rxn01518), EC 2.7.1.21
   ATP + Deoxyuridine -> ADP + dUMP  (cytosol)

28. TRDR (rxn05289), EC 1.6.4.5, 1.8.1.9
   NADP + trdrd -> NADPH + H+ + trdox  (cytosol)